EMBL GEMs Bradyrhizobium oligotrophicum S58: Purine metabolism
Organism: Bradyrhizobium oligotrophicum S58
3 reactions.
The model file names no subsystems; reactions are grouped by the subsystem or pathway that their identifiers have in BiGG, VMH, KEGG or MetaCyc, so a group may be only a fragment of its pathway.

- ATP + Deoxyadenosine -> ADP + DAMP + H+ in the cytosol. Deoxyadenosine kinase (EC 2.7.1.76), no gene assigned.
- ATP + Deoxyguanosine -> ADP + DGMP + H+ in the cytosol. Deoxyguanosine kinase (EC 2.7.1.113, 2.7.1.145, 2.7.1.74), no gene assigned.
- Guanosine + H2O -> Guanine + D-Ribose in the cytosol. Gnnuc (EC 3.2.2.8), no gene assigned.